Thiamine diphosphate biosynthesis in Aurantiacibacter arachoides

Class: Cofactor biosynthesis. Proteins placed by automatic annotation (unreviewed entries).

Sub-pathway: thiamine phosphate from 4-amino-2-methyl-5-diphosphomethylpyrimidine and 4-methyl-5-(2-phosphoethyl)-thiazole
Step 1 of 1: thiamine phosphate synthase (EC 2.5.1.3). Genes: thiE (GRI62_07000, A0A845A1L4)
  2-[(2R,5Z)-2-carboxy-4-methylthiazol-5(2H)-ylidene]ethyl phosphate + 4-amino-2-methyl-5-(diphosphooxymethyl)pyrimidine + 2 H(+) = thiamine phosphate + CO2 + diphosphate [RHEA:47844]
  4-methyl-5-(2-phosphooxyethyl)-thiazole + 4-amino-2-methyl-5-(diphosphooxymethyl)pyrimidine + H(+) = thiamine phosphate + diphosphate [RHEA:22328]
  2-(2-carboxy-4-methylthiazol-5-yl)ethyl phosphate + 4-amino-2-methyl-5-(diphosphooxymethyl)pyrimidine + 2 H(+) = thiamine phosphate + CO2 + diphosphate [RHEA:47848]

Sub-pathway: thiamine diphosphate from thiamine phosphate
Step 1 of 1: thiamine-phosphate kinase (EC 2.7.4.16). Genes: thiL (GRI62_08340, A0A845A0F4)
  thiamine phosphate + ATP = thiamine diphosphate + ADP [RHEA:15913]

Not placed at a step:
Member: phosphomethylpyrimidine synthase (EC 4.1.99.17). Genes: thiC (GRI62_10340, A0A845A8V6)
  5-amino-1-(5-phospho-beta-D-ribosyl)imidazole + S-adenosyl-L-methionine = 4-amino-2-methyl-5-(phosphooxymethyl)pyrimidine + CO + 5'-deoxyadenosine + formate + L-methionine + 3 H(+) [RHEA:24840]
Member: thiazole synthase (EC 2.8.1.10). Genes: thiS (GRI62_13495, A0A845A232)
  [ThiS sulfur-carrier protein]-C-terminal-Gly-aminoethanethioate + 2-iminoacetate + 1-deoxy-D-xylulose 5-phosphate = [ThiS sulfur-carrier protein]-C-terminal Gly-Gly + 2-[(2R,5Z)-2-carboxy-4-methylthiazol-5(2H)-ylidene]ethyl phosphate + 2 H2O + H(+) [RHEA:26297]
Other members. Genes: thiD (GRI62_01465, A0A844ZWL1)
